Organism: Melanomma pulvis-pyrius CBS 109.77. Proteins placed by automatic annotation (unreviewed entries).

Sub-pathway: L-cysteine from L-homocysteine and L-serine
Step 1 of 2: cystathionine beta-synthase (EC 4.2.1.22). Genes: K505DRAFT_366600 (A0A6A6WWI5)
  L-homocysteine + L-serine = L,L-cystathionine + H2O [RHEA:10112]

Pathway: L-cysteine biosynthesis (amino-acid biosynthesis) in Melanomma pulvis-pyrius CBS 109.77.
